lysine degradation II

Organism: Zea mays Tzi8
Source: MaizeGDB_E2P2_Tzi8 E2P2 pathway table (computationally predicted pathway/genome database)

Reactions in order:
1. L-lysine + 2-oxoglutarate + NADPH + H+ => H2O + NADP+ + L-saccharopine (EC 1.5.1.8; 1.5.1.8-RXN)
   no enzyme is linked to this step in the database
2. L-saccharopine + H2O + NAD+ => L-glutamate + (S)-2-amino-6-oxohexanoate + NADH + H+ (EC 1.5.1.9; 1.5.1.9-RXN)
   enzyme: saccharopine dehydrogenase (NAD(+), L-glutamate-forming), encoded by Zm00042ab049440, Zm00042ab132850, Zm00042ab200930, Zm00042ab267900
3. H2O + (S)-2-amino-6-oxohexanoate + NAD+ => 2 H+ + L-2-aminoadipate + NADH (EC 1.2.1.31; ALLYSINE-DEHYDROG-RXN)
   enzyme: L-aminoadipate-semialdehyde dehydrogenase, encoded by Zm00042ab396340
4. L-2-aminoadipate + 2-oxoglutarate => L-glutamate + 2-oxoadipate (EC 2.6.1.39; 2-AMINOADIPATE-AMINOTRANSFERASE-RXN)
   no enzyme is linked to this step in the database
5. 2-oxoadipate + NAD+ + coenzyme A => CO2 + NADH + glutaryl-CoA (EC 1.2.1; 2-KETO-ADIPATE-DEHYDROG-RXN)
   no enzyme is linked to this step in the database
6. glutaryl-CoA + an oxidized electron-transfer flavoprotein + H+ <=> (E)-glutaconyl-CoA + a reduced electron-transfer flavoprotein (GLUTARYL-COA-DEHYDROG-RXN)
   no enzyme is linked to this step in the database
7. (E)-glutaconyl-CoA + H+ => CO2 + crotonyl-CoA (EC 4.1.1.70; GLUTACONYL-COA-DECARBOXYLASE-RXN)
   no enzyme is linked to this step in the database
8. crotonyl-CoA + H2O <=> (3R)-3-hydroxybutanoyl-CoA (EC 4.2.1.55; 3-HYDROXBUTYRYL-COA-DEHYDRATASE-RXN)
   no enzyme is linked to this step in the database
9. (3R)-3-hydroxybutanoyl-CoA + NAD+ => acetoacetyl-CoA + NADH + H+ (EC 1.1.1.36; BHBDCLOS-RXN)
   no enzyme is linked to this step in the database
10. acetoacetyl-CoA + coenzyme A <=> 2 acetyl-CoA (EC 2.3.1.16, 2.3.1.9; ACETYL-COA-ACETYLTRANSFER-RXN)
   enzyme: acetyl-CoA C-acyltransferase, encoded by Zm00042ab026690, Zm00042ab231680, Zm00042ab237980, Zm00042ab240700, Zm00042ab269900

Genes (10): Zm00042ab049440, Zm00042ab132850, Zm00042ab200930, Zm00042ab267900, Zm00042ab396340, Zm00042ab026690, Zm00042ab231680, Zm00042ab237980, Zm00042ab240700, Zm00042ab269900

Identifier: LYSINE-DEG2-PWY
Synonyms: lysine degradation I
Pathway class: L-lysine Degradation
Evidence in the reference record: experimental
References: PMID 14576281

Summary (from the reference record of this pathway):
In plants, the essential amino acid lysine is catabolized via the alpha-amino adipate pathway. The lysine catabolism pathway is an important route for balancing lysine levels, mostly because high level lysine is toxic to plants. In Arabidopsis, a bifunctional gene encodes the first two enzymes of the pathway, lysine-ketoglutarate reductase (LKR) and saccharopine dehydrogenase (SDH). The LKR/SDH activity was up-regulated by the plant hormone ABA and by sugar starvation which suggested a role of lysine catabolism in the regulation of carbon/nitrogen partitioning [PMID 14576281].
